# Aminoacyl-tRNA biosynthesis - Salinarchaeum sp. Harcht-Bsk1
KEGG pathway sali00970
Organism: Salinarchaeum sp. Harcht-Bsk1 (Prokaryotes > Archaea > Methanobacteriota > Salinarchaeum)
Projected from a reference pathway through KEGG orthologs, so not all of it need apply to this organism.
Class: Genetic Information Processing > Translation

[Reactions]
  L-Tyrosine => L-Tyrosyl-tRNA(Tyr). ATP + L-Tyrosine + tRNA(Tyr) <=> AMP + Diphosphate + L-Tyrosyl-tRNA(Tyr) (R02918, EC 6.1.1.1). Catalysed by tyrosyl-tRNA synthetase: L593_13485.
  L-Alanine => L-Alanyl-tRNA. ATP + L-Alanine + tRNA(Ala) <=> AMP + Diphosphate + L-Alanyl-tRNA (R03038, EC 6.1.1.7). Catalysed by alanyl-tRNA synthetase: alaS (L593_08520).
  L-Arginine => L-Arginyl-tRNA(Arg). ATP + L-Arginine + tRNA(Arg) <=> AMP + Diphosphate + L-Arginyl-tRNA(Arg) (R03646, EC 6.1.1.19). Catalysed by arginyl-tRNA synthetase: argS (L593_06010).
  L-Aspartate => L-Aspartyl-tRNA(Asn). ATP + L-Aspartate + tRNA(Asn) <=> AMP + Diphosphate + L-Aspartyl-tRNA(Asn) (R03647, EC 6.1.1.23). Catalysed by nondiscriminating aspartyl-tRNA synthetase: aspC (L593_04135).
  L-Asparaginyl-tRNA(Asn) => L-Aspartyl-tRNA(Asn). L-Asparaginyl-tRNA(Asn) + L-Glutamate + Orthophosphate + ADP <=> L-Aspartyl-tRNA(Asn) + L-Glutamine + ATP + H2O (R04212, EC 6.3.5.6). Catalysed by aspartyl-tRNA(Asn)/glutamyl-tRNA(Gln) amidotransferase subunit A: gatA (L593_14675); aspartyl-tRNA(Asn)/glutamyl-tRNA(Gln) amidotransferase subunit B: gatB (L593_04060); aspartyl-tRNA(Asn)/glutamyl-tRNA(Gln) amidotransferase subunit C: L593_14670.
  L-Cysteine => L-Cysteinyl-tRNA(Cys). ATP + L-Cysteine + tRNA(Cys) <=> AMP + Diphosphate + L-Cysteinyl-tRNA(Cys) (R03650, EC 6.1.1.16). Catalysed by cysteinyl-tRNA synthetase: L593_15165.
  Glutaminyl-tRNA => L-Glutamyl-tRNA(Gln). Glutaminyl-tRNA + L-Glutamate + Orthophosphate + ADP <=> L-Glutamyl-tRNA(Gln) + L-Glutamine + ATP + H2O (R03905, EC 6.3.5.7). Catalysed by aspartyl-tRNA(Asn)/glutamyl-tRNA(Gln) amidotransferase subunit A: gatA; aspartyl-tRNA(Asn)/glutamyl-tRNA(Gln) amidotransferase subunit B: gatB; aspartyl-tRNA(Asn)/glutamyl-tRNA(Gln) amidotransferase subunit C: L593_14670; glutamyl-tRNA(Gln) amidotransferase subunit E: L593_12945; glutamyl-tRNA(Gln) amidotransferase subunit D: L593_02370.
  Glycine => Glycyl-tRNA(Gly). ATP + Glycine + tRNA(Gly) <=> AMP + Diphosphate + Glycyl-tRNA(Gly) (R03654, EC 6.1.1.14). Catalysed by glycyl-tRNA synthetase: L593_05585.
  L-Histidine => L-Histidyl-tRNA(His). ATP + L-Histidine + tRNA(His) <=> AMP + Diphosphate + L-Histidyl-tRNA(His) (R03655, EC 6.1.1.21). Catalysed by histidyl-tRNA synthetase: hisS (L593_10035).
  L-Isoleucine => L-Isoleucyl-tRNA(Ile). ATP + L-Isoleucine + tRNA(Ile) <=> AMP + Diphosphate + L-Isoleucyl-tRNA(Ile) (R03656, EC 6.1.1.5). Catalysed by isoleucyl-tRNA synthetase: ileS (L593_07280).
  L-Leucine => L-Leucyl-tRNA. ATP + L-Leucine + tRNA(Leu) <=> AMP + Diphosphate + L-Leucyl-tRNA (R03657, EC 6.1.1.4). Catalysed by leucyl-tRNA synthetase: leuS (L593_03345), leuS (L593_08135).
  L-Lysine => L-Lysyl-tRNA. ATP + L-Lysine + tRNA(Lys) <=> AMP + Diphosphate + L-Lysyl-tRNA (R03658, EC 6.1.1.6). Catalysed by lysyl-tRNA synthetase, class I: lysK (L593_03940).
  L-Methionine => L-Methionyl-tRNA. ATP + L-Methionine + tRNA(Met) <=> AMP + Diphosphate + L-Methionyl-tRNA (R03659, EC 6.1.1.10). Catalysed by methionyl-tRNA synthetase: metG (L593_09625).
  L-Phenylalanine => L-Phenylalanyl-tRNA(Phe). ATP + L-Phenylalanine + tRNA(Phe) <=> AMP + Diphosphate + L-Phenylalanyl-tRNA(Phe) (R03660, EC 6.1.1.20). Catalysed by phenylalanyl-tRNA synthetase alpha chain: pheS (L593_08600); phenylalanyl-tRNA synthetase beta chain: pheT (L593_08595).
  L-Proline => L-Prolyl-tRNA(Pro). ATP + L-Proline + tRNA(Pro) <=> AMP + Diphosphate + L-Prolyl-tRNA(Pro) (R03661, EC 6.1.1.15). Catalysed by prolyl-tRNA synthetase: L593_09405.
  L-Serine => L-Seryl-tRNA(Ser). ATP + L-Serine + tRNA(Ser) <=> AMP + Diphosphate + L-Seryl-tRNA(Ser) (R03662, EC 6.1.1.11). Catalysed by seryl-tRNA synthetase: L593_13995.
  L-Threonine => L-Threonyl-tRNA(Thr). ATP + L-Threonine + tRNA(Thr) <=> AMP + Diphosphate + L-Threonyl-tRNA(Thr) (R03663, EC 6.1.1.3). Catalysed by threonyl-tRNA synthetase: thrS (L593_13040).
  L-Tryptophan => L-Tryptophanyl-tRNA(Trp). ATP + L-Tryptophan + tRNA(Trp) <=> AMP + Diphosphate + L-Tryptophanyl-tRNA(Trp) (R03664, EC 6.1.1.2). Catalysed by tryptophanyl-tRNA synthetase: L593_08170, L593_08620.
  L-Valine => L-Valyl-tRNA(Val). ATP + L-Valine + tRNA(Val) <=> AMP + Diphosphate + L-Valyl-tRNA(Val) (R03665, EC 6.1.1.9). Catalysed by valyl-tRNA synthetase: valS (L593_14025).
  L-Aspartate => L-Aspartyl-tRNA(Asp). tRNA(Asp) + L-Aspartate + ATP <=> L-Aspartyl-tRNA(Asp) + Diphosphate + AMP (R05577, EC 6.1.1.23). Catalysed by nondiscriminating aspartyl-tRNA synthetase: aspC.
  L-Glutamate => L-Glutamyl-tRNA(Glu). tRNA(Glu) + L-Glutamate + ATP <=> L-Glutamyl-tRNA(Glu) + Diphosphate + AMP (R05578, EC 6.1.1.17). Catalysed by glutamyl-tRNA synthetase: gltX (L593_01120).
  L-Serine => L-Seryl-tRNA(Sec). ATP + L-Serine + tRNA(Sec) <=> AMP + Diphosphate + L-Seryl-tRNA(Sec) (R08218, EC 6.1.1.11). Catalysed by seryl-tRNA synthetase: L593_13995.

[Other genes on the map]
  L593_t15199: tRNA-Ala [K14218]
  L593_t15217: tRNA-Ala [K14218]
  L593_t15253: tRNA-Ala [K14218]
  L593_t15177: tRNA-Arg [K14219]
  L593_t15185: tRNA-Arg [K14219]
  L593_t15213: tRNA-Arg [K14219]
  L593_t15251: tRNA-Arg [K14219]
  L593_t15261: tRNA-Arg [K14219]
  L593_t15187: tRNA-Asn [K14220]
  L593_t15249: tRNA-Asp [K14221]
  L593_t15239: tRNA-Cys [K14222]
  L593_t15209: tRNA-Gln [K14223]
  L593_t15265: tRNA-Gln [K14223]
  L593_t15241: tRNA-Glu [K14224]
  L593_t15245: tRNA-Glu [K14224]
  L593_t15205: tRNA-Gly [K14225]
  L593_t15231: tRNA-Gly [K14225]
  L593_t15237: tRNA-Gly [K14225]
  L593_t15191: tRNA-His [K14226]
  L593_t15235: tRNA-Ile [K14227]
  L593_t15181: tRNA-Leu [K14228]
  L593_t15195: tRNA-Leu [K14228]
  L593_t15211: tRNA-Leu [K14228]
  L593_t15225: tRNA-Leu [K14228]
  L593_t15227: tRNA-Leu [K14228]
  L593_t15183: tRNA-Lys [K14229]
  L593_t15193: tRNA-Lys [K14229]
  L593_t15255: tRNA-Met [K14230]
  L593_t15263: tRNA-Met [K14230]
  L593_t15269: tRNA-Met [K14230]
  L593_t15243: tRNA-Phe [K14231]
  L593_t15215: tRNA-Pro [K14232]
  L593_t15221: tRNA-Pro [K14232]
  L593_t15259: tRNA-Pro [K14232]
  L593_t15197: tRNA-Ser [K14233]
  L593_t15201: tRNA-Ser [K14233]
  L593_t15223: tRNA-Ser [K14233]
  L593_t15229: tRNA-Ser [K14233]
  L593_t15189: tRNA-Thr [K14234]
  L593_t15219: tRNA-Thr [K14234]
  L593_t15267: tRNA-Trp [K14235]
  L593_t15233: tRNA-Tyr [K14236]
  L593_t15179: tRNA-Val [K14237]
  L593_t15203: tRNA-Val [K14237]
  L593_t15207: tRNA-Val [K14237]
